# Ctla4
Organism: Mus musculus (translated from human by orthology)
Evidence: text mining, prediction, high-throughput screens or automatic expansion of pathway diagrams; not curated as such by hand
Identifier: Q6GTR6

Text-mined or predicted regulation:
1. Zap70 (Tyrosine-protein kinase ZAP-70) acts on Ctla4 [REACH; PMID 9973379]
2. Signalling regulators without a cited paper, each acts on Ctla4: Jak1, Tec [Li2012]
3. Nr5a1 (Steroidogenic factor 1) induces transcription of Ctla4 [ExTRI; PMID 10343283, 12920232, 14596681, 8636081]
4. Ar (Androgen receptor) induces transcription of Ctla4 [ExTRI; PMID 23436577]
5. Esr1 (Estrogen receptor) induces transcription of Ctla4 [ExTRI; PMID 9731700]
6. Gata3 (Trans-acting T-cell-specific transcription factor GATA-3) induces transcription of Ctla4 [ExTRI; PMID 22951729]
7. Irf8 (Interferon regulatory factor 8) induces transcription of Ctla4 [ExTRI; PMID 21487040]
8. Nr3c1 (Glucocorticoid receptor) induces transcription of Ctla4 [GEREDB; PMID 10526580]
9. Usf1 (Upstream stimulatory factor 1) induces transcription of Ctla4 [ExTRI; PMID 9731700]
10. Usf2 (Upstream stimulatory factor 2) induces transcription of Ctla4 [ExTRI; PMID 9731700]
11. Transcription factors without a cited paper, each regulates transcription of Ctla4: Egr1, Nfia [PAZAR, DoRothEA confidence D]; Maf, Satb1, Stat5b [ReMap, DoRothEA confidence D]